Organism: Microbacterium pygmaeum. Proteins placed by automatic annotation (unreviewed entries).

Member: 3-hydroxyisobutyrate dehydrogenase (EC 1.1.1.31). Genes: SAMN04489810_0849 (A0A1G7VUS5)
  3-hydroxy-2-methylpropanoate + NAD(+) = 2-methyl-3-oxopropanoate + NADH + H(+) [RHEA:17681]

Pathway: L-valine degradation (amino-acid degradation) in Microbacterium pygmaeum.
